nitrate reduction II (assimilatory)

Organism: Mimulus guttatus
Source: MguttatusCyc enzyme list, placed on PMN pathways by enzyme name (computationally predicted pathway/genome database)

Reactions in order:
1. H+ + nitrate + NADH => nitrite + H2O + NAD+ (EC 1.7.1.1; NITRATE-REDUCTASE-NADH-RXN)
   enzyme: nitrate reductase, encoded by Migut.C01185
2. nitrite + 6 reduced ferredoxin [iron-sulfur] cluster + 8 H+ => ammonium + 2 H2O + 6 oxidized ferredoxin [iron-sulfur] cluster (EC 1.7.7.1; FERREDOXIN--NITRITE-REDUCTASE-RXN)
   enzyme: ferredoxin--nitrite reductase, encoded by Migut.B00351
3. ammonium + L-glutamate + ATP => H+ + L-glutamine + ADP + phosphate (EC 6.3.1.2; GLUTAMINESYN-RXN)
   enzyme: glutamine synthetase, encoded by Migut.L01723, Migut.K00920, Migut.G00254, Migut.H02226, Migut.N00140, Migut.D01194

Genes (8): Migut.C01185, Migut.B00351, Migut.L01723, Migut.K00920, Migut.G00254, Migut.H02226, Migut.N00140, Migut.D01194

Identifier: PWY-381
Synonyms: nitrate assimilation
Pathway class: Nitrate Reduction
Evidence in the reference record: computational

Summary (from the reference record of this pathway):
In plants, nitrate is an important source of nitrogen. Nitrate assimilation begins with the uptake of nitrate from the soil by the root. Root epidermal and cortical cells are the first to actively transport nitrate into their cytosols. Nitrate then crosses the endodermis of the root and is released into the xylem. After long distance transport up the xylem, nitrate is again actively transported into the cells of the leaf. Once in the cell, nitrate can be stored in the vacuole (due to toxicity) or reduced to nitrite by the enzyme nitrate reductase (NR). Nitrite is transported into the chloroplast, where it is reduced to ammonia by nitrite reductase (NiR). The final step of the pathway is the incorporation of ammonia into glutamine by glutamine synthetase.
